A KEGG organism pathway
Organism: Rhizobium lusitanum (Prokaryotes > Bacteria > Alphaproteobacteria > Rhizobium)
The steps and any description are KEGG's general ones. This genome's genes are matched to them by orthology.

Reaction sequence 1:
(1) Pyruvate + Thiamin diphosphate => 2-(alpha-Hydroxyethyl)thiamine diphosphate. Pyruvate + Thiamin diphosphate <=> 2-(alpha-Hydroxyethyl)thiamine diphosphate + CO2 (R00014, EC 1.2.4.1). Catalysed by pyruvate dehydrogenase E1 component subunit alpha: pdhA (HB780_15365); pyruvate dehydrogenase E1 component subunit beta: HB780_15370.
(2) 2-(alpha-Hydroxyethyl)thiamine diphosphate + Enzyme N6-(lipoyl)lysine <=> [Dihydrolipoyllysine-residue acetyltransferase] S-acetyldihydrolipoyllysine + Thiamin diphosphate (R03270, EC 1.2.4.1). Catalysed by pyruvate dehydrogenase E1 component subunit alpha: pdhA; pyruvate dehydrogenase E1 component subunit beta: HB780_15370.
(3) [Dihydrolipoyllysine-residue acetyltransferase] S-acetyldihydrolipoyllysine => Acetyl-CoA + Enzyme N6-(dihydrolipoyl)lysine. Acetyl-CoA + Enzyme N6-(dihydrolipoyl)lysine <=> CoA + [Dihydrolipoyllysine-residue acetyltransferase] S-acetyldihydrolipoyllysine (R02569, EC 2.3.1.12). Catalysed by pyruvate dehydrogenase E2 component (dihydrolipoyllysine-residue acetyltransferase): HB780_00905, HB780_15375.
Alternative to steps 1-3: Pyruvate => Acetyl-CoA. Pyruvate + CoA + NAD+ <=> Acetyl-CoA + CO2 + NADH + H+ (R00209, EC 1.2.1.104). Catalysed by pyruvate dehydrogenase E1 component subunit alpha: pdhA; pyruvate dehydrogenase E1 component subunit beta: HB780_15370; dihydrolipoyl dehydrogenase: lpdA (HB780_15385), HB780_23760; pyruvate dehydrogenase E2 component (dihydrolipoyllysine-residue acetyltransferase): HB780_00905, HB780_15375.
(4) Enzyme N6-(dihydrolipoyl)lysine <=> Enzyme N6-(lipoyl)lysine. Enzyme N6-(dihydrolipoyl)lysine + NAD+ <=> Enzyme N6-(lipoyl)lysine + NADH + H+ (R07618, EC 1.8.1.4). Catalysed by dihydrolipoyl dehydrogenase: lpdA, HB780_23760.

Reaction sequence 2:
(1) Octanoyl-[acp] => [Lipoyl-carrier protein E2]-N6-octanoyl-L-lysine. Octanoyl-[acp] + Lipoyl-carrier protein E2 <=> [Lipoyl-carrier protein E2]-N6-octanoyl-L-lysine + Acyl-carrier protein (R12427, EC 2.3.1.181). Catalysed by lipoyl(octanoyl) transferase: lipB (HB780_16170).
(2) [Lipoyl-carrier protein E2]-N6-octanoyl-L-lysine => Enzyme N6-(dihydrolipoyl)lysine. [Lipoyl-carrier protein E2]-N6-octanoyl-L-lysine + [Fe-S] cluster scaffold protein carrying a [4Fe-4S]2+ cluster + 2 S-Adenosyl-L-methionine + 2 Reduced [2Fe-2S] ferredoxin + 8 H+ <=> Enzyme N6-(dihydrolipoyl)lysine + [Fe-S] cluster scaffold protein + 2 Hydrogen sulfide + 4 Fe2+ + 2 L-Methionine + 2 5'-Deoxyadenosine + 2 Oxidized [2Fe-2S] ferredoxin (R12423, EC 2.8.1.8). Catalysed by lipoyl synthase: lipA (HB780_15400).
(3) From the substrate of step 1: Octanoyl-[acp] => [Glycine cleavage system H]-N6-octanoyl-L-lysine. Octanoyl-[acp] + Glycine cleavage system H <=> [Glycine cleavage system H]-N6-octanoyl-L-lysine + Acyl-carrier protein (R12428, EC 2.3.1.181). Catalysed by lipoyl(octanoyl) transferase: lipB.
(4) [Glycine cleavage system H]-N6-octanoyl-L-lysine => Dihydrolipoylprotein. [Glycine cleavage system H]-N6-octanoyl-L-lysine + [Fe-S] cluster scaffold protein carrying a [4Fe-4S]2+ cluster + 2 S-Adenosyl-L-methionine + 2 Reduced [2Fe-2S] ferredoxin + 8 H+ <=> Dihydrolipoylprotein + [Fe-S] cluster scaffold protein + 2 Hydrogen sulfide + 4 Fe2+ + 2 L-Methionine + 2 5'-Deoxyadenosine + 2 Oxidized [2Fe-2S] ferredoxin (R12424, EC 2.8.1.8). Catalysed by lipoyl synthase: lipA.

Reaction sequence 3:
(1) Glycine + Lipoylprotein <=> [Protein]-S8-aminomethyldihydrolipoyllysine + CO2 (R03425, EC 1.4.4.2). Catalysed by glycine cleavage system P protein (glycine dehydrogenase): gcvP (HB780_16255).
(2) [Protein]-S8-aminomethyldihydrolipoyllysine + Tetrahydrofolate <=> Dihydrolipoylprotein + 5,10-Methylenetetrahydrofolate + Ammonia (R04125, EC 2.1.2.10). Catalysed by glycine cleavage system T protein (aminomethyltransferase): gcvT (HB780_16245).
(3) Dihydrolipoylprotein <=> Lipoylprotein. Dihydrolipoylprotein + NAD+ <=> Lipoylprotein + NADH + H+ (R03815, EC 1.8.1.4). Catalysed by dihydrolipoyl dehydrogenase: lpdA, HB780_23760.
(4) From the substrate of step 2: Glycine + Tetrahydrofolate => Ammonia + 5,10-Methylenetetrahydrofolate. Glycine + Tetrahydrofolate + NAD+ <=> 5,10-Methylenetetrahydrofolate + Ammonia + CO2 + NADH + H+ (R01221, EC 1.4.1.27). Catalysed by glycine cleavage system P protein (glycine dehydrogenase): gcvP; dihydrolipoyl dehydrogenase: lpdA, HB780_23760; glycine cleavage system T protein (aminomethyltransferase): gcvT; glycine cleavage system H protein: gcvH (HB780_16250).

Further reactions:
2-Oxoglutarate + Thiamin diphosphate => 3-Carboxy-1-hydroxypropyl-ThPP. 2-Oxoglutarate + Thiamin diphosphate <=> 3-Carboxy-1-hydroxypropyl-ThPP + CO2 (R00621, EC 1.2.4.2). Catalysed by 2-oxoglutarate dehydrogenase E1 component: HB780_23795.
3-Carboxy-1-hydroxypropyl-ThPP + Enzyme N6-(lipoyl)lysine <=> [Dihydrolipoyllysine-residue succinyltransferase] S-succinyldihydrolipoyllysine + Thiamin diphosphate (R03316, EC 1.2.4.2). Catalysed by 2-oxoglutarate dehydrogenase E1 component: HB780_23795.
Links Thiamin diphosphate + 3-Methyl-2-oxobutanoic acid and 2-Methyl-1-hydroxypropyl-ThPP. 3-Methyl-2-oxobutanoic acid + Thiamin diphosphate <=> 2-Methyl-1-hydroxypropyl-ThPP + CO2 (R07599, EC 1.2.4.4). Catalysed by 2-oxoisovalerate dehydrogenase E1 component: HB780_19925.
Links 2-Methyl-1-hydroxypropyl-ThPP + Enzyme N6-(lipoyl)lysine and Thiamin diphosphate + [Dihydrolipoyllysine-residue (2-methylpropanoyl)transferase] S-(2-methylpropanoyl)dihydrolipoyllysine. 2-Methyl-1-hydroxypropyl-ThPP + Enzyme N6-(lipoyl)lysine <=> [Dihydrolipoyllysine-residue (2-methylpropanoyl)transferase] S-(2-methylpropanoyl)dihydrolipoyllysine + Thiamin diphosphate (R07600, EC 1.2.4.4). Catalysed by 2-oxoisovalerate dehydrogenase E1 component: HB780_19925.
Links Thiamin diphosphate + 4-Methyl-2-oxopentanoate and 3-Methyl-1-hydroxybutyl-ThPP. 4-Methyl-2-oxopentanoate + Thiamin diphosphate <=> 3-Methyl-1-hydroxybutyl-ThPP + CO2 (R07601, EC 1.2.4.4). Catalysed by 2-oxoisovalerate dehydrogenase E1 component: HB780_19925.
Links 3-Methyl-1-hydroxybutyl-ThPP + Enzyme N6-(lipoyl)lysine and Thiamin diphosphate + [Dihydrolipoyllysine-residue (2-methylpropanoyl)transferase] S-(3-methylbutanoyl)dihydrolipoyllysine. 3-Methyl-1-hydroxybutyl-ThPP + Enzyme N6-(lipoyl)lysine <=> [Dihydrolipoyllysine-residue (2-methylpropanoyl)transferase] S-(3-methylbutanoyl)dihydrolipoyllysine + Thiamin diphosphate (R07602, EC 1.2.4.4). Catalysed by 2-oxoisovalerate dehydrogenase E1 component: HB780_19925.
Links Thiamin diphosphate + (S)-3-Methyl-2-oxopentanoic acid and 2-Methyl-1-hydroxybutyl-ThPP. (S)-3-Methyl-2-oxopentanoic acid + Thiamin diphosphate <=> 2-Methyl-1-hydroxybutyl-ThPP + CO2 (R07603, EC 1.2.4.4). Catalysed by 2-oxoisovalerate dehydrogenase E1 component: HB780_19925.
Links 2-Methyl-1-hydroxybutyl-ThPP + Enzyme N6-(lipoyl)lysine and Thiamin diphosphate + [Dihydrolipoyllysine-residue (2-methylpropanoyl)transferase] S-(2-methylbutanoyl)dihydrolipoyllysine. 2-Methyl-1-hydroxybutyl-ThPP + Enzyme N6-(lipoyl)lysine <=> [Dihydrolipoyllysine-residue (2-methylpropanoyl)transferase] S-(2-methylbutanoyl)dihydrolipoyllysine + Thiamin diphosphate (R07604, EC 1.2.4.4). Catalysed by 2-oxoisovalerate dehydrogenase E1 component: HB780_19925.
[Dihydrolipoyllysine-residue succinyltransferase] S-glutaryldihydrolipoyllysine => Enzyme N6-(dihydrolipoyl)lysine + Glutaryl-CoA. Glutaryl-CoA + Enzyme N6-(dihydrolipoyl)lysine <=> CoA + [Dihydrolipoyllysine-residue succinyltransferase] S-glutaryldihydrolipoyllysine (R02571, EC 2.3.1.61). Catalysed by 2-oxoglutarate dehydrogenase E2 component (dihydrolipoamide succinyltransferase): odhB (HB780_23785).
[Dihydrolipoyllysine-residue succinyltransferase] S-succinyldihydrolipoyllysine => Succinyl-CoA + Enzyme N6-(dihydrolipoyl)lysine. Succinyl-CoA + Enzyme N6-(dihydrolipoyl)lysine <=> CoA + [Dihydrolipoyllysine-residue succinyltransferase] S-succinyldihydrolipoyllysine (R02570, EC 2.3.1.61). Catalysed by 2-oxoglutarate dehydrogenase E2 component (dihydrolipoamide succinyltransferase): odhB.

Name of this pathway: Lipoic acid metabolism - Rhizobium lusitanum
KEGG pathway rls00785
Class: Metabolism > Metabolism of cofactors and vitamins

Modules complete in this genome:
Glycine cleavage system (M00621)
Pyruvate oxidation, pyruvate => acetyl-CoA (M00307)
Lipoic acid biosynthesis, plants and bacteria, octanoyl-ACP => dihydrolipoyl-E2/H (M00881)
